Organism: Manihot esculenta
Source: MapMan bin assignment (MapMan store resource 540)

Genes assigned to this bin (4):
- LOC110604289 (probable glycosyltransferase At5g25310)
- LOC110618287 (probable glycosyltransferase At5g20260)
- LOC110621664 (probable glycosyltransferase At5g03795)
- LOC110630742 (probable glycosyltransferase At5g20260)

MapMan bin: Cell wall organisation > pectin > xylogalacturonan > biosynthesis > xylogalacturonan xylosyltransferase
Identifier: 21.3.4.1.1
Parent bin: Cell wall organisation > pectin > xylogalacturonan > biosynthesis
